Pathway: Efferocytosis - Parasedimentitalea marina
KEGG pathway sedi04148
Organism: Parasedimentitalea marina (Prokaryotes > Bacteria > Alphaproteobacteria > Parasedimentitalea)
The steps and any description are KEGG's general ones. This genome's genes are matched to them by orthology.
Class: Cellular Processes > Transport and catabolism

Genes:
- rocF (EBB79_11995): arginase [K01476; EC 3.5.3.1]
- EBB79_13495: type III PLP-dependent enzyme [K01581; EC 4.1.1.17]
- petA (EBB79_20010): ubiquinol-cytochrome c reductase iron-sulfur subunit [K00411; EC 7.1.1.8]
